Pathway: Inositol phosphate metabolism - Massilia litorea
KEGG pathway mlir00562
Organism: Massilia litorea (Prokaryotes > Bacteria > Betaproteobacteria > Massilia)
Projected from a reference pathway through KEGG orthologs, so not all of it need apply to this organism.
Class: Metabolism > Carbohydrate metabolism

[Reactions]
1D-myo-Inositol 3-phosphate => myo-Inositol. 1D-myo-Inositol 3-phosphate + H2O <=> myo-Inositol + Orthophosphate (R01187, EC 3.1.3.25). Catalysed by myo-inositol-1(or 4)-monophosphatase: LPB04_21235.
Inositol 1-phosphate => myo-Inositol. Inositol 1-phosphate + H2O <=> myo-Inositol + Orthophosphate (R01185, EC 3.1.3.25). Catalysed by myo-inositol-1(or 4)-monophosphatase: LPB04_21235.
3-Oxopropanoate => Acetyl-CoA. 3-Oxopropanoate + CoA + NAD+ <=> Acetyl-CoA + CO2 + NADH + H+ (R00705, EC 1.2.1.18, 1.2.1.27). Catalysed by malonate-semialdehyde dehydrogenase (acetylating) / methylmalonate-semialdehyde dehydrogenase: LPB04_00750.
3-Oxopropanoate => Acetyl-CoA. 3-Oxopropanoate + CoA + NADP+ <=> Acetyl-CoA + CO2 + NADPH + H+ (R00706, EC 1.2.1.18). Catalysed by malonate-semialdehyde dehydrogenase (acetylating) / methylmalonate-semialdehyde dehydrogenase: LPB04_00750.
Glycerone phosphate => D-Glyceraldehyde 3-phosphate. D-Glyceraldehyde 3-phosphate <=> Glycerone phosphate (R01015, EC 5.3.1.1). Catalysed by triosephosphate isomerase (TIM): LPB04_13260.
myo-Inositol 4-phosphate => myo-Inositol. myo-Inositol 4-phosphate + H2O <=> myo-Inositol + Orthophosphate (R01186, EC 3.1.3.25). Catalysed by myo-inositol-1(or 4)-monophosphatase: LPB04_21235.
